Oropetium_20150105_21393 targets
Oropetium thomaeum, PlantRegMap

Method: promoter motif matches that lie in conserved elements or pass the FunTFBS conservation filter

Targets with a functional binding site (FunTFBS) (20):
Oropetium_20150105_00101, Oropetium_20150105_00962, Oropetium_20150105_01285, Oropetium_20150105_02416, Oropetium_20150105_02545, Oropetium_20150105_04795, Oropetium_20150105_05015, Oropetium_20150105_07279, Oropetium_20150105_07614, Oropetium_20150105_10865, Oropetium_20150105_10902, Oropetium_20150105_12096, Oropetium_20150105_13102, Oropetium_20150105_15481, Oropetium_20150105_17661, Oropetium_20150105_20795, Oropetium_20150105_22604, Oropetium_20150105_23733, Oropetium_20150105_24973, Oropetium_20150105_25973

Targets with a motif in a conserved element (68):
Oropetium_20150105_25847, Oropetium_20150105_05926, Oropetium_20150105_15255, Oropetium_20150105_03084, Oropetium_20150105_07609, Oropetium_20150105_02796, Oropetium_20150105_07616, Oropetium_20150105_01479, Oropetium_20150105_11221, Oropetium_20150105_14943, Oropetium_20150105_09343, Oropetium_20150105_23482, Oropetium_20150105_24387, Oropetium_20150105_26917, Oropetium_20150105_28251, Oropetium_20150105_05596, Oropetium_20150105_09714, Oropetium_20150105_22712, Oropetium_20150105_00673, Oropetium_20150105_26060, Oropetium_20150105_00813, Oropetium_20150105_07615, Oropetium_20150105_05454, Oropetium_20150105_11050, Oropetium_20150105_12534,
Oropetium_20150105_14237, Oropetium_20150105_04893, Oropetium_20150105_12617, Oropetium_20150105_25406, Oropetium_20150105_03063, Oropetium_20150105_03474, Oropetium_20150105_07337, Oropetium_20150105_13638, Oropetium_20150105_05537, Oropetium_20150105_21786, Oropetium_20150105_07555, Oropetium_20150105_24263, Oropetium_20150105_13957, Oropetium_20150105_27538, Oropetium_20150105_18716, Oropetium_20150105_10143, Oropetium_20150105_05582, Oropetium_20150105_14764, Oropetium_20150105_26268, Oropetium_20150105_18694, Oropetium_20150105_20224, Oropetium_20150105_19191, Oropetium_20150105_23934, Oropetium_20150105_24262, Oropetium_20150105_05733,
Oropetium_20150105_07810, Oropetium_20150105_17063, Oropetium_20150105_26870, Oropetium_20150105_20162, Oropetium_20150105_04577, Oropetium_20150105_17327, Oropetium_20150105_18241, Oropetium_20150105_16868, Oropetium_20150105_03542, Oropetium_20150105_14994, Oropetium_20150105_01473, Oropetium_20150105_15293, Oropetium_20150105_04276, Oropetium_20150105_05140, Oropetium_20150105_02427, Oropetium_20150105_14064, Oropetium_20150105_18517, Oropetium_20150105_09024
